Peptidoglycan recycling in Deinococcus phoenicis

Class: Cell wall biogenesis. Proteins placed by automatic annotation (unreviewed entries).

Member: anhydro-N-acetylmuramic acid kinase (EC 2.7.1.170). Genes: anmK (DEIPH_ctg011orf0182, A0A016QTI7)
  1,6-anhydro-N-acetyl-beta-muramate + ATP + H2O = N-acetyl-D-muramate 6-phosphate + ADP + H(+) [RHEA:24952]
